Interleukin-4 and Interleukin-13 signaling

Organism: Rattus norvegicus
Source: Reactome R-RNO-6785807; GO: cytokine-mediated signaling pathway (GO:0019221)

Inferred computationally, by protein orthology, from the curated human pathway; names of forms and residue numbers follow that pathway's proteins.

PMID: 7795521, 8602263, 15584925, 7721786, 9013879, 20510870, 23146666, 7929391, 9725226, 12704343, 7973658, 8910586, 11572871, 8552669, 9083087, 23124025, 18243101, 8797861, 10358772, 12223527, 12098359, 8022486, 17264307, 11058569, 24470980, 16751391, 7973657, 10219247, 9822675, 9597132

Part of: Signaling by Interleukins

Steps, following the curated links (steps without a link are placed after those that make their inputs):

Step 1. IL13RA1 binds TYK2
TYK2 [cytosol] + IL13RA1 homologue Q561K3 [plasma membrane] → IL13RA1:TYK2 [plasma membrane]
Where:
  IL13RA1:TYK2 = complex of TYK2, IL13RA1 homologue Q561K3
PMID: 11058569, 23124025, 18243101, 12223527
Leads to: step 2, step 13

Step 2. IL13 binds IL13RA:TYK2
IL13RA1:TYK2 [plasma membrane] + IL13 [extracellular region] → IL13:IL13RA:TYK2 [plasma membrane]
Where:
  IL13:IL13RA:TYK2 = complex of IL13RA1:TYK2, IL13
PMID: 9013879
Leads to: step 4

Step 3. IL4R binds JAK2
Jak2 [cytosol] + IL4R [plasma membrane] → IL4R:JAK2 [plasma membrane]
Where:
  IL4R:JAK2 = complex of Jak2, IL4R
PMID: 12223527
Leads to: step 12, step 4

Step 4. IL13:IL13RA:TYK2 binds IL4R:JAK2
IL13:IL13RA:TYK2 + IL4R:JAK2 → IL13:IL13RA:TYK2:IL4R:JAK2
Takes place in: plasma membrane
Where:
  IL13:IL13RA:TYK2:IL4R:JAK2 = complex of IL13:IL13RA:TYK2, IL4R:JAK2
PMID: 9013879
Leads to: step 5

Step 5. JAK1 binds IL4R in IL13-bound IL13R type II
IL13:IL13RA:TYK2:IL4R:JAK2 [plasma membrane] + A0A8I6AM23 [cytosol] → IL13:IL13RA:TYK2:IL4R:JAK2:JAK1 [plasma membrane]
Where:
  IL13:IL13RA:TYK2:IL4R:JAK2:JAK1 = complex of IL13:IL13RA:TYK2:IL4R:JAK2, A0A8I6AM23
PMID: 12223527
Leads to: step 6

Step 6. IL4R, IL13RA, JAK2 and TYK2 are tyrosine phosphorylated
4 ATP [cytosol] + IL13:IL13RA:TYK2:IL4R:JAK2:JAK1 [plasma membrane] → IL13-bound tyrosine-phosphorylated IL13R type II [plasma membrane] + 4 ADP [cytosol]
Where:
  IL13-bound tyrosine-phosphorylated IL13R type II = complex of IL13:p-Y-IL13RA1:p-Y-TYK2:p-Y-IL4R:p-Y1007-JAK2, A0A8I6AM23
  IL13:p-Y-IL13RA1:p-Y-TYK2:p-Y-IL4R:p-Y1007-JAK2 = complex of IL13:p-Y-IL13RA1:p-Y-TYK2, p-Y-IL4R:p-Y1007-JAK2
  IL13:p-Y-IL13RA1:p-Y-TYK2 = complex of p-Y-IL13RA1:p-Y-TYK2, IL13
  p-Y-IL13RA1:p-Y-TYK2 = complex of p-Y-TYK2 (Tyk2), p-Y-IL13RA1 homologue Q561K3
  p-Y-TYK2 (Tyk2): with O4'-phospho-L-tyrosine
  p-Y-IL13RA1 homologue Q561K3: with O4'-phospho-L-tyrosine
  p-Y-IL4R:p-Y1007-JAK2 = complex of phospho-Il4r, p-Y1007-Jak2
  phospho-Il4r: with O4'-phospho-L-tyrosine
  p-Y1007-Jak2: with O4'-phospho-L-tyrosine at 1007
PMID: 23124025, 9822675, 12223527
Leads to: step 7

Step 7. STAT1,STAT3,STAT6 bind IL13:IL13R type II
IL13-bound tyrosine-phosphorylated IL13R type II [plasma membrane] + STAT1,STAT3,STAT6 [cytosol] → IL13-bound tyrosine-phosphorylated IL13 receptor type II with STAT1,STAT3,STAT6 [plasma membrane]
Where:
  STAT1,STAT3,STAT6 = any of STAT1 (Stat4), STAT3, STAT6
  IL13-bound tyrosine-phosphorylated IL13 receptor type II with STAT1,STAT3,STAT6 = complex of IL13-bound tyrosine-phosphorylated IL13R type II, STAT1,STAT3,STAT6
PMID: 8624821, 11058569, 8871614, 23124025, 10421786, 7796300, 9651359, 15805299, 8085155, 15261459
Leads to: step 8

Step 8. STAT1,STAT3,STAT6 phosphorylation
IL13-bound tyrosine-phosphorylated IL13 receptor type II with STAT1,STAT3,STAT6 [plasma membrane] + 3 ATP [cytosol] → IL13-bound tyrosine-phosphorylated IL13 receptor type II with phosphorylated STAT1,STAT3,STAT6 [plasma membrane] + 3 ADP [cytosol]
Enzyme or catalyst: IL13-bound tyrosine-phosphorylated IL13 receptor type II with STAT1,STAT3,STAT6 [plasma membrane], non-membrane spanning protein tyrosine kinase activity (active unit: p-Y1007-JAK2,p-Y-TYK2) (EC 2.7.10.2)
Where:
  IL13-bound tyrosine-phosphorylated IL13 receptor type II with phosphorylated STAT1,STAT3,STAT6 = complex of p-Y701-STAT1,p-Y705-STAT3,p-Y641-STAT6, IL13-bound tyrosine-phosphorylated IL13R type II
  p-Y701-STAT1,p-Y705-STAT3,p-Y641-STAT6 = any of phospho-Stat6 {O4'-phospho-L-tyrosine at 641}, phospho-Stat1 (Stat4)(1-750) {O4'-phospho-L-tyrosine at 701}, phospho-Stat3(1-770) {O4'-phospho-L-tyrosine at 705}
PMID: 23124025
Leads to: step 9

Step 9. p-Y-STATs dissociate
IL13-bound tyrosine-phosphorylated IL13 receptor type II with phosphorylated STAT1,STAT3,STAT6 [plasma membrane] → p-Y701-STAT1,p-Y705-STAT3,p-Y641-STAT6 [cytosol] + IL13-bound tyrosine-phosphorylated IL13R type II [plasma membrane]
PMID: 22383755
Leads to: step 10

Step 10. p-Y-STATs dimerize
2 p-Y701-STAT1,p-Y705-STAT3,p-Y641-STAT6 → p-Y701-STAT1 dimer,p-Y705-STAT3 dimer,p-Y641-STAT6 dimer
Takes place in: cytosol
Where:
  p-Y701-STAT1 dimer,p-Y705-STAT3 dimer,p-Y641-STAT6 dimer = any of p-Y641-STAT6 dimer, p-Y705-STAT3 dimer, p-Y701-STAT1-1 dimer
  p-Y641-STAT6 dimer = complex of 2 phospho-Stat6 {O4'-phospho-L-tyrosine at 641}
  p-Y705-STAT3 dimer = complex of 2 phospho-Stat3(1-770) {O4'-phospho-L-tyrosine at 705}
  p-Y701-STAT1-1 dimer = complex of 2 phospho-Stat1 (Stat4)(1-750) {O4'-phospho-L-tyrosine at 701}
PMID: 7510216, 21447371, 18848449, 7512451, 12832402, 21098725
Leads to: step 11

Step 11. p-Y-STATs translocate to nucleus
p-Y701-STAT1 dimer,p-Y705-STAT3 dimer,p-Y641-STAT6 dimer [cytosol] → p-Y701-STAT1 dimer,p-Y705-STAT3 dimer,p-Y641-STAT6 dimer [nucleoplasm]
PMID: 18848449, 7512451, 23434585, 15919823, 24470978

Step 12. IL4 binds IL4R:JAK2
IL4 [extracellular region] + IL4R:JAK2 [plasma membrane] → IL4:IL4R:JAK2 [plasma membrane]
Where:
  IL4:IL4R:JAK2 = complex of IL4, IL4R:JAK2
PMID: 7795521, 10219247, 8797861
Leads to: step 13

Step 13. IL4:IL4R:JAK2 binds IL13RA1:TYK2
IL13RA1:TYK2 + IL4:IL4R:JAK2 → IL4:IL4R:JAK2:IL13RA1:TYK2
Takes place in: plasma membrane
Where:
  IL4:IL4R:JAK2:IL13RA1:TYK2 = complex of IL13RA1:TYK2, IL4:IL4R:JAK2
PMID: 18243101, 7721786, 8910586, 8552669
Leads to: step 14

Step 14. SOCS5,(SOCS1) bind IL4RA
IL4:IL4R:JAK2:IL13RA1:TYK2 [plasma membrane] + SOCS5,(SOCS1) [cytosol] → IL4:IL4R:JAK2:IL13RA:TYK2:SOCS5,(SOCS1) [plasma membrane]
Where:
  SOCS5,(SOCS1) = any of SOCS5, SOCS1
  IL4:IL4R:JAK2:IL13RA:TYK2:SOCS5,(SOCS1) = complex of IL4:IL4R:JAK2:IL13RA1:TYK2, SOCS5,(SOCS1)
PMID: 12242343, 16451196

Step 15. JAK1 binds IL4R in IL4-bound IL4R1
IL4:IL4R:JAK2:IL2RG:JAK3 [plasma membrane] + A0A8I6AM23 [cytosol] → IL4:IL4R:JAK2:IL2RG:JAK3:JAK1 [plasma membrane]
Where:
  IL4:IL4R:JAK2:IL2RG:JAK3 = complex of IL2RG:JAK3, IL4:IL4R:JAK2
  IL2RG:JAK3 = complex of Ghost homologue of IL2RG, JAK3
  IL4:IL4R:JAK2:IL2RG:JAK3:JAK1 = complex of IL4:IL4R:JAK2:IL2RG:JAK3, A0A8I6AM23
PMID: 23124025, 12223527
Leads to: step 16

Step 16. IL4R, IL2RG, JAK1 in IL4-bound IL4R1:JAK1 are phosphorylated
3 ATP [cytosol] + IL4:IL4R:JAK2:IL2RG:JAK3:JAK1 [plasma membrane] → IL4:p-Y-IL4R:JAK2:p-Y-IL2RG:JAK3:p-Y-JAK1 [plasma membrane] + 3 ADP [cytosol]
Enzyme or catalyst: IL4:IL4R:JAK2:IL2RG:JAK3:JAK1 [plasma membrane], non-membrane spanning protein tyrosine kinase activity (active unit: A0A8I6AM23) (EC 2.7.10.2)
Where:
  IL4:p-Y-IL4R:JAK2:p-Y-IL2RG:JAK3:p-Y-JAK1 = complex of p-Y-JAK1 homologue A0A8I6AM23, IL4:p-Y-IL4R:JAK2:p-Y-IL2RG:JAK3
  p-Y-JAK1 homologue A0A8I6AM23: with O4'-phospho-L-tyrosine
  IL4:p-Y-IL4R:JAK2:p-Y-IL2RG:JAK3 = complex of IL4:p-Y-IL4R:JAK2, p-Y-IL2RG:JAK3
  IL4:p-Y-IL4R:JAK2 = complex of IL4, p-Y-IL4R:JAK2
  p-Y-IL4R:JAK2 = complex of Jak2, phospho-Il4r
  p-Y-IL2RG:JAK3 = complex of JAK3, Ghost homologue of p-Y-IL2RG
PMID: 23124025, 8124718, 11714803, 8624803
Leads to: step 17

Step 17. STAT3,STAT6 bind p-Y-IL4R
IL4:p-Y-IL4R:JAK2:p-Y-IL2RG:JAK3:p-Y-JAK1 [plasma membrane] + STAT3,STAT6 [cytosol] → IL4:p-Y-IL4R:JAK2:p-Y-IL2RG:JAK3:p-Y-JAK1:STAT3,STAT6 [plasma membrane]
Where:
  STAT3,STAT6 = any of STAT3, STAT6
  IL4:p-Y-IL4R:JAK2:p-Y-IL2RG:JAK3:p-Y-JAK1:STAT3,STAT6 = complex of IL4:p-Y-IL4R:JAK2:p-Y-IL2RG:JAK3:p-Y-JAK1, STAT3,STAT6
PMID: 8624821, 11058569, 8871614, 23124025, 10421786, 7796300, 9651359, 15805299, 8085155, 15261459, 7744881
Leads to: step 18

Step 18. JAK1 phosphorylates STAT3,STAT6
ATP [cytosol] + IL4:p-Y-IL4R:JAK2:p-Y-IL2RG:JAK3:p-Y-JAK1:STAT3,STAT6 [plasma membrane] → IL4:p-Y-IL4R:JAK2:p-Y-IL2RG:JAK3:p-Y-JAK1:p-Y705-STAT3,p-Y641-STAT6 [plasma membrane] + ADP [cytosol]
Enzyme or catalyst: IL4:p-Y-IL4R:JAK2:p-Y-IL2RG:JAK3:p-Y-JAK1:STAT3,STAT6 [plasma membrane], non-membrane spanning protein tyrosine kinase activity (active unit: p-Y-JAK1 homologue A0A8I6AM23) (EC 2.7.10.2)
Where:
  IL4:p-Y-IL4R:JAK2:p-Y-IL2RG:JAK3:p-Y-JAK1:p-Y705-STAT3,p-Y641-STAT6 = complex of IL4:p-Y-IL4R:JAK2:p-Y-IL2RG:JAK3:p-Y-JAK1, p-Y705-STAT3,p-Y641-STAT6
  p-Y705-STAT3,p-Y641-STAT6 = any of phospho-Stat3(1-770) {O4'-phospho-L-tyrosine at 705}, phospho-Stat6 {O4'-phospho-L-tyrosine at 641}
PMID: 23124025, 7574495, 8816495
Leads to: step 19

Step 19. p-Y705-STAT3,p-Y641-STAT6 dissociate
IL4:p-Y-IL4R:JAK2:p-Y-IL2RG:JAK3:p-Y-JAK1:p-Y705-STAT3,p-Y641-STAT6 [plasma membrane] → IL4:p-Y-IL4R:JAK2:p-Y-IL2RG:JAK3:p-Y-JAK1 [plasma membrane] + p-Y705-STAT3,p-Y641-STAT6 [cytosol]
PMID: 23124025
Leads to: step 20

Step 20. p-Y705-STAT3, p-Y641-STAT6 dimerise
2 p-Y705-STAT3,p-Y641-STAT6 → p-Y705-STAT3 dimer, p-Y614-STAT6 dimer
Takes place in: cytosol
Where:
  p-Y705-STAT3 dimer, p-Y614-STAT6 dimer = any of p-Y641-STAT6 dimer, p-Y705-STAT3 dimer
PMID: 7510216, 21447371, 18848449, 7512451, 8816495, 12832402
Leads to: step 21

Step 21. p-Y705-STAT3 dimer, p-Y641-STAT6 dimer translocate to nucleus
p-Y705-STAT3 dimer, p-Y614-STAT6 dimer [cytosol] → p-Y705-STAT3 dimer, p-Y641-STAT6 dimer [nucleoplasm]
Where:
  p-Y705-STAT3 dimer, p-Y641-STAT6 dimer = any of p-Y641-STAT6 dimer, p-Y705-STAT3 dimer
PMID: 16540365, 12777374, 21442426, 8816495
Leads to: step 22

Step 22. Expression of HSP90B1
Product: Hsp90b1
Takes place in: endoplasmic reticulum lumen
Activated by: p-Y705-STAT3 dimer [nucleoplasm]
PMID: 18065416, 24743777, 16081048, 15735721, 11278437

Step 23. JAK3 binds JAK3 inhibitors
JAK3 + JAK3 inhibitors → JAK3:JAK3 inhibitors
Takes place in: cytosol
Where:
  JAK3 inhibitors = any of LY3009104, ACP-196, INC424, CP-690550, ibrutinib
  LY3009104 = baricitinib [Guide to Pharmacology:7792]
  ACP-196 = acalabrutinib [Guide to Pharmacology:8912]
  INC424 = ruxolitinib [Guide to Pharmacology:5688]
  CP-690550 = tofacitinib [Guide to Pharmacology:5677]
  ibrutinib = ibrutinib [Guide to Pharmacology:6912]
  JAK3:JAK3 inhibitors = complex of JAK3, JAK3 inhibitors
PMID: 31918398, 32278797, 14593182, 21105711, 24417533, 29139090, 32032529

Step 24. IL13 binds IL13RA2
Il13ra2 + IL13 → IL13:IL13RA2
Takes place in: extracellular region
Where:
  IL13:IL13RA2 = complex of Il13ra2, IL13
PMID: 9083087, 8663118, 9725226, 21858811, 11313257

Genes (15): A0A8I6AM23, Hsp90b1, Il13, Il13ra2, Il4, Il4r, Jak2, Jak3, Q561K3, Socs1, Socs5, Stat3, Stat4, Stat6, Tyk2